# Nicotinate and nicotinamide metabolism - Borreliella americana
KEGG pathway bame00760
Organism: Borreliella americana (Prokaryotes > Bacteria > Spirochaetota > Borreliella)
Derived from the reference map by orthology, which does not show that the pathway is active here.
Class: Metabolism > Metabolism of cofactors and vitamins

## Reactions
Nicotinate D-ribonucleotide <=> Deamino-NAD+. ATP + Nicotinate D-ribonucleotide <=> Diphosphate + Deamino-NAD+ (R03005, EC 2.7.7.18). Catalysed by nicotinate-nucleotide adenylyltransferase: nadD (QIA01_03940).
Deamino-NAD+ => NAD+. ATP + Deamino-NAD+ + L-Glutamine + H2O <=> AMP + Diphosphate + NAD+ + L-Glutamate (R00257, EC 6.3.5.1). Catalysed by NAD+ synthase (glutamine-hydrolysing): nadE (QIA01_02585).
Nicotinate D-ribonucleotide <=> Nicotinate. Nicotinate D-ribonucleotide + Diphosphate + ADP + Orthophosphate <=> Nicotinate + 5-Phospho-alpha-D-ribose 1-diphosphate + ATP + H2O + H+ (R01724, EC 6.3.4.21). Catalysed by nicotinate phosphoribosyltransferase: QIA01_03195.
Nicotinamide => Nicotinate. Nicotinamide + H2O <=> Nicotinate + Ammonia (R01268, EC 3.5.1.19). Catalysed by nicotinamidase/pyrazinamidase: QIA01_05200.
Nicotinamide D-ribonucleotide <=> NAD+. ATP + Nicotinamide D-ribonucleotide <=> Diphosphate + NAD+ (R00137, EC 2.7.7.18). Catalysed by nicotinate-nucleotide adenylyltransferase: nadD.
NAD+ => NADP+. ATP + NAD+ <=> ADP + NADP+ (R00104, EC 2.7.1.23). Catalysed by NAD+ kinase: QIA01_01535.
